# DNA replication - Sinorhizobium sojae
KEGG pathway esj03030
Organism: Sinorhizobium sojae (Prokaryotes > Bacteria > Alphaproteobacteria > Sinorhizobium)
Derived from the reference map by orthology, which does not show that the pathway is active here.
Class: Genetic Information Processing > Replication and repair

A complex network of interacting proteins and enzymes is required for DNA replication. Generally, DNA replication follows a multistep enzymatic pathway. At the DNA replication fork, a DNA helicase (DnaB or MCM complex) precedes the DNA synthetic machinery and unwinds the duplex parental DNA in cooperation with the SSB or RPA. On the leading strand, replication occurs continuously in a 5 to 3 direction, whereas on the lagging strand, DNA replication occurs discontinuously by synthesis and joining of short Okazaki fragments. In prokaryotes, the leading strand replication apparatus consists of a DNA polymerase (pol III core), a sliding clamp (beta), and a clamp loader (gamma delta complex). The DNA primase (DnaG) is needed to form RNA primers. Normally, during replication of the lagging-strand DNA template, an RNA primer is removed either by an RNase H or by the 5 to 3 exonuclease activity of DNA pol I, and the DNA ligase joins the Okazaki fragments. In eukaryotes, three DNA polymerases (alpha, delta, and epsilon) have been identified. DNA primase forms a permanent complex with DNA polymerase alpha. PCNA and RFC function as a clamp and a clamp loader. FEN 1 and RNase H1 remove the RNA from the Okazaki fragments and DNA ligase I joins the DNA.

## Genes
- SJ05684_c33730: DNA polymerase III epsilon subunit [K02342; EC 2.7.7.7]
- SJ05684_c34590: DNA polymerase III epsilon subunit [K02342; EC 2.7.7.7]
- SJ05684_b55280: DNA polymerase III subunit epsilon [K02342; EC 2.7.7.7]
- SJ05684_c09520: DNA polymerase III alpha subunit [K02337; EC 2.7.7.7]
- SJ05684_c35650: DNA polymerase III subunits gamma and tau [K02343; EC 2.7.7.7]
- SJ05684_c15150: DNA polymerase III delta prime subunit [K02341; EC 2.7.7.7]
- SJ05684_c33580: DNA polymerase III delta subunit [K02340; EC 2.7.7.7]
- SJ05684_c07990: DNA polymerase III chi subunit [K02339; EC 2.7.7.7]
- SJ05684_c36730: DNA polymerase III beta subunit [K02338; EC 2.7.7.7]
- SJ05684_c10400: Replicative DNA helicase [K02314; EC 5.6.2.3]
- SJ05684_c07780: Replicative DNA helicase [K02314; EC 5.6.2.3]
- SJ05684_c23590: DNA primase [K02316; EC 2.7.7.101]
- SJ05684_c15740: Single-stranded DNA-binding protein [K03111]
- SJ05684_c05200: Ribonuclease HI [K03469; EC 3.1.26.4]
- SJ05684_c04380: Ribonuclease HII [K03470; EC 3.1.26.4]
- SJ05684_c34800: DNA polymerase I [K02335; EC 2.7.7.7]
- SJ05684_c22470: DNA ligase [K01972; EC 6.5.1.2]
